MapMan bin: Phytohormone action > auxin > transport > polar auxin transport > auxin transporter (PIN)
Species: Secale cereale
Database: MapMan bin assignment (PLAZA 5.0)
Identifier: 11.2.4.1.1
Parent bin: Phytohormone action > auxin > transport > polar auxin transport

Genes assigned to this bin (13):
GWHGASIY008408 GWHGASIY016288 GWHGASIY019429 GWHGASIY020844 GWHGASIY027036 GWHGASIY027048 GWHGASIY027050 GWHGASIY027062 GWHGASIY028261 GWHGASIY033154 GWHGASIY038695 GWHGASIY041037 GWHGASIY043163
